# Mismatch repair - Fragaria vesca (woodland strawberry)
KEGG pathway fve03430
Organism: Fragaria vesca (woodland strawberry) (Eukaryotes > Plants > Eudicots > Rose family)
The steps and any description are KEGG's general ones. This genome's genes are matched to them by orthology.
Class: Genetic Information Processing > Replication and repair

[Genes]
- 101304953: uncharacterized LOC101304953 [K07456]
- 101296101: single-stranded DNA-binding protein, mitochondrial [K03111]
- 101311942: DNA mismatch repair protein PMS1 [K10858]
- MLH1 (101307597): mutL homolog 1 [K08734]
- 101307930: DNA mismatch repair protein MSH7 [K08737]
- 101302167: DNA mismatch repair protein MSH6 [K08737]
- 101293489: DNA mismatch repair protein MSH2 [K08735]
- 101296148: DNA mismatch repair protein MSH3 [K08736]
- 101304814: DNA mismatch repair protein MLH3 [K08739]
- 101310667: replication factor C subunit 1 [K10754]
- 101291886: replication factor C subunit 2 [K10755]
- 101291141: replication factor C subunit 2 [K10755]
- 101300110: replication factor C subunit 3 [K10756]
- 101312015: replication factor C subunit 3 [K10756]
- 101313160: uncharacterized LOC101313160 [K10756]
- 101303754: replication factor C subunit 3-like [K10756]
- 101292195: proliferating cell nuclear antigen [K04802]
- 101291230: proliferating cell nuclear antigen-like [K04802]
- 101300462: proliferating cell nuclear antigen-like [K04802]
- 101310362: proliferating cell nuclear antigen-like [K04802]
- 101299750: exonuclease 1-like [K10746; EC 3.1.-.-]
- 101291429: exonuclease 1-like [K10746; EC 3.1.-.-]
- 101295920: exonuclease 1 [K10746; EC 3.1.-.-]
- 101313233: exonuclease 1-like [K10746; EC 3.1.-.-]
- 101309941: replication protein A 70 kDa DNA-binding subunit E [K07466]
- 101313246: replication protein A 70 kDa DNA-binding subunit A [K07466]
- 101298717: replication protein A 70 kDa DNA-binding subunit B [K07466]
- 101300878: replication protein A 32 kDa subunit A-like [K10739]
- 101301477: replication protein A 32 kDa subunit B-like [K10739]
- 101315356: replication protein A 14 kDa subunit B [K10740]
- 101292262: DNA polymerase delta catalytic subunit [K02327; EC 2.7.7.7]
- 101314775: DNA polymerase delta small subunit [K02328]
- 105350465: uncharacterized LOC105350465 [K03504]
- 101311617: DNA polymerase delta subunit 4 [K03505]
- 101294217: DNA ligase 1-like [K10747; EC 6.5.1.1, 6.5.1.6, 6.5.1.7]
